Glycogen biosynthesis in Shimwellia blattae DSM 4481 = NBRC 105725

Class: Glycan biosynthesis. Proteins placed by automatic annotation (unreviewed entries).

Member: glucose-1-phosphate adenylyltransferase (EC 2.7.7.27). Genes: glgC (EBL_c02050, I2B486)
  alpha-D-glucose 1-phosphate + ATP + H(+) = ADP-alpha-D-glucose + diphosphate [RHEA:12120]
Member: starch synthase (EC 2.4.1.21). Genes: glgA (EBL_c02060, I2B487)
  [(1->4)-alpha-D-glucosyl](n) + ADP-alpha-D-glucose = [(1->4)-alpha-D-glucosyl](n+1) + ADP + H(+) [RHEA:18189]
Other members. Genes: glgB (EBL_c02030, I2B484)
